One subsystem of EMBL GEMs Porphyromonas circumdentaria ATCC 51356, a genome-scale metabolic model of Porphyromonas circumdentaria ATCC 51356: 4 reactions and 3 genes.
The model file names no subsystems; reactions are grouped by the subsystem or pathway that their identifiers have in BiGG, VMH, KEGG or MetaCyc, so a group may be only a fragment of its pathway.

1. Fumarate reductase, EC 1.3.99.1
   2-Demethylmenaquinol 8 + Fumarate → 2-Demethylmenaquinone 8 + Succinate  (cytosol)

2. Fumarase, EC 4.2.1.2
   Fumarate + H2O ⇌ L-Malate  (cytosol)
   Genes: WP_078737177.1

3. Malate dehydrogenase, EC 1.1.1.37
   L-Malate + NAD+ ⇌ H+ + NADH + Oxaloacetate  (cytosol)
   Genes: WP_078736447.1

4. 2 oxoglutarate decarboxylase, EC 4.1.1.71
   2-Oxoglutarate + H+ → CO2 + Succinic semialdehyde  (cytosol)
   Genes: WP_078737357.1

Subsystem: Citric Acid Cycle